Organism: Glycine max
Source: MapMan bin assignment (PLAZA 5.0)

Genes assigned to this bin (4):
- LOC100796303 (arginine--tRNA ligase, chloroplastic/mitochondrial)
- LOC100819533 (arginine--tRNA ligase, cytoplasmic)
- ARGS (arginyl-tRNA synthetase)
- Glyma.10G102900

MapMan bin: Protein biosynthesis > aminoacyl-tRNA synthetase activities > arginine-tRNA ligase
Identifier: 17.2.2
Parent bin: Protein biosynthesis > aminoacyl-tRNA synthetase activities
